Enzymatic degradation of dopamine by COMT

Organism: Xenopus tropicalis
Source: Reactome R-XTR-379397; GO: dopamine catabolic process (GO:0042420)

Inferred computationally, by protein orthology, from the curated human pathway; names of forms and residue numbers follow that pathway's proteins.

References, PMID: 17185601

Part of: Clearance of dopamine

Steps (the source gives no order; links and order are inferred where one step's product is used by another):

Reaction 1: COMT binds COMT Inhibitors
Equation: COMT inhibitors [extracellular region] + COMT [plasma membrane] → COMT:COMT inhibitors [plasma membrane]
Where:
  COMT inhibitors = any of OR-611, tolcapone, opicapone
  OR-611 = entacapone [Guide to Pharmacology:6647]
  tolcapone = tolcapone [Guide to Pharmacology:6646]
  opicapone = opicapone [Guide to Pharmacology:8988]
  COMT:COMT inhibitors = complex of COMT inhibitors, COMT
References, PMID: 24847974, 7703232
Leads to: step 2

Reaction 2: COMT transfers Met to DA to form 3MT
Equation: DA + SAM → 3MT + SAH
Takes place in: cytosol
Enzyme or catalyst: COMT [plasma membrane], methyltransferase activity (EC 2.1.1)
Inhibited by: COMT:COMT inhibitors [plasma membrane]
Where:
  DA = dopaminium(1+)
  SAM = S-adenosyl-L-methionine zwitterion
  3MT = 3-methoxytyramine
  SAH = S-adenosyl-L-homocysteine zwitterion
References, PMID: 7057187, 10581325, 20976142
Leads to: step 3

Reaction 3: MAOA:FAD deaminates 3MT to HVA
Equation: H2O + 3MT + O2 → H2O2 + NH3 + HVA
Takes place in: cytosol
Enzyme or catalyst: MAOA:FAD [mitochondrial outer membrane], primary methylamine oxidase activity (EC 1.4.3.21)
Where:
  HVA = homovanillic acid
  MAOA:FAD = complex of MAOA (maob), FAD(3-)
References, PMID: 8515683, 4398930

Genes (2): comt, maob